UDP-N-acetyl-alpha-D-glucosamine biosynthesis in Streptomyces echinatus

Class: Nucleotide-sugar biosynthesis. Proteins placed by automatic annotation (unreviewed entries).

Sub-pathway: UDP-N-acetyl-alpha-D-glucosamine from N-acetyl-alpha-D-glucosamine 1-phosphate
Step 1 of 1: UDP-N-acetylglucosamine diphosphorylase (EC 2.7.7.23); glucosamine-1-phosphate N-acetyltransferase (EC 2.3.1.157). Genes: glmU (FHS34_003480, A0A7W9PVI3)
  N-acetyl-alpha-D-glucosamine 1-phosphate + UTP + H(+) = UDP-N-acetyl-alpha-D-glucosamine + diphosphate [RHEA:13509]
  alpha-D-glucosamine 1-phosphate + acetyl-CoA = N-acetyl-alpha-D-glucosamine 1-phosphate + CoA + H(+) [RHEA:13725]
